Organism: Chlorobaculum tepidum TLS, genome GCF_000006985.1 (Chlorobiota); 1 of 4 orthologous groups of one pathway present.

- TamB, Autotransporter translocation and assembly protein TamB (COG2911): AYT24_RS01065 (WP_226986829.1, 1494 aa)
Not found in this genome: FhaC (COG2831), Hia (COG5295), EstA (COG5571)

Pathway or system: Type V secretion system.
